1206720.4 (emmamglass/ProbioticsAndWomensHealth): Pantothenate and CoA biosynthesis
Organism: Nocardia aobensis NBRC 100429
13 reactions and 22 genes.
The model file names no subsystems; reactions are grouped by the subsystem or pathway that their identifiers have in BiGG, VMH, KEGG or MetaCyc, so a group may be only a fragment of its pathway.
Gene identifiers with a prefix, such as cms:CMS2660, appear to be sequence matches in KEGG and can belong to other species.

1. ATP:pantothenate 4'-phosphotransferase, EC 2.7.1.33, 2.7.1.34
   Pantetheine + ATP ⇌ Phosphopantetheine + ADP + H+  (cytosol)
   Genes: cms:CMS2660 or nno:NONO_c65510 or nno:NONO_c04380

2. Pantetheine-Phosphate Adenylyltransferase, EC 2.7.7.3
   ATP + Phosphopantetheine → PPi + Dephospho-CoA  (cytosol)
   Genes: ntp:CRH09_28225

3. Dephospho-Coa Kinase, EC 2.7.1.24
   Dephospho-CoA + ATP → ADP + CoA + H+  (cytosol)
   Genes: jte:ASJ30_08405 or nno:NONO_c24960

4. ATP:pantothenate 4'-phosphotransferase, EC 2.7.1.33
   PAN + ATP ⇌ 4-phosphopantothenate + ADP + H+  (cytosol)
   Genes: cms:CMS2660 or nno:NONO_c65510 or nno:NONO_c04380

5. (R)-4'-Phosphopantothenate:L-Cysteine Ligase, EC 6.3.2.5
   4-phosphopantothenate + CTP + L-Cysteine → PPi + CMP + 2 H+ + (R)-4'-Phosphopantothenoyl-L-cysteine  (cytosol)
   Genes: nno:NONO_c45130

6. ATP:pantothenate 4'-phosphotransferase, EC 2.7.1.33
   N-Pantothenoylcysteine + ATP ⇌ (R)-4'-Phosphopantothenoyl-L-cysteine + ADP + H+  (cytosol)
   Genes: cms:CMS2660 or nno:NONO_c65510 or nno:NONO_c04380

7. N-[(R)-4'-Phosphopantothenoyl]-L-cysteine carboxy-lyase, EC 4.1.1.36
   (R)-4'-Phosphopantothenoyl-L-cysteine + H+ → CO2 + Phosphopantetheine  (cytosol)
   Genes: nno:NONO_c45130

8. Acetolactate Synthase, EC 2.2.1.6
   2 Pyruvate + H+ → ALCTT + CO2  (cytosol)
   Genes: nno:NONO_c42840 or msa:Mycsm_04004 or nno:NONO_c74770 or nno:NONO_c57140 or nno:NONO_c57130

9. 2,3-Dihydroxy-3-Methylbutanoate:Nadp+ Oxidoreductase (Isomerizing), EC 1.1.1.86
   NADPH + H+ + ALCTT ⇌ 2,3-Dihydroxy-isovalerate + NADP  (cytosol)
   Genes: nno:NONO_c57120

10. 2,3-Dihydroxy-3-methylbutanoate hydro-lyase, EC 4.2.1.9
   2,3-Dihydroxy-isovalerate → H2O + 3-Methyl-2-oxobutanoate  (cytosol)
   Genes: nno:NONO_c49530 or nno:NONO_c57160

11. 3-CH3-2-OXOBUTANOATE-OH-CH3-XFER-RXN, EC 2.1.2.11
   H2O + 3-Methyl-2-oxobutanoate + 5-10-Methylenetetrahydrofolate ⇌ Tetrahydrofolate + 2-Dehydropantoate  (cytosol)
   Genes: nno:NONO_c21640

12. (R)-Pantoate:NADP+ 2-oxidoreductase, EC 1.1.1.169
   NADP + Pantoate ⇌ 2-Dehydropantoate + NADPH + H+  (cytosol)
   Genes: nno:NONO_c34130 or sdz:Asd1617_00381 or ddf:DEFDS_2126

13. CoA:apo-[acyl-carrier-protein] pantetheinephosphotransferase, EC 2.7.8.-, 2.7.8.7
   apo-ACP + CoA ⇌ Adenosine 3-5-bisphosphate + ACP  (cytosol)
   Genes: nno:NONO_c62290 or ahg:AHOG_18560 or ahm:TL08_17625

Genes: cms:CMS2660, nno:NONO_c65510, nno:NONO_c04380, nno:NONO_c45130, jte:ASJ30_08405, nno:NONO_c24960, nno:NONO_c42840, msa:Mycsm_04004, nno:NONO_c74770, nno:NONO_c57140, nno:NONO_c57130, nno:NONO_c34130, sdz:Asd1617_00381, ddf:DEFDS_2126, nno:NONO_c62290, ahg:AHOG_18560, ahm:TL08_17625, ntp:CRH09_28225, nno:NONO_c57120, nno:NONO_c21640, nno:NONO_c49530, nno:NONO_c57160